One subsystem of Haecon_GEMv0.0 (haecon-GEM), a genome-scale metabolic model of Haemonchus contortus: 24 reactions and 3 genes.

1. calcidiol,adrenodoxin:oxygen oxidoreductase (1-hydroxylating), EC 1.14.13.13
   calcidiol + H+ + NADPH + O2 → calcitriol + H2O + NADP+  (cytosol)
   Genes: V3C99_003984
   Evidence: PMID 11856765, 12855575

2. MAR02129, EC 1.14.13.-
   calcidiol + H+ + NADPH + O2 → 23s,25-dihydroxyvitamin D3 + H2O + NADP+  (cytosol)
   Genes: V3C99_015162 or V3C99_015176
   Evidence: PMID 11012668

3. MAR02131, EC 1.14.13.-
   23s,25-dihydroxyvitamin D3 + H+ + NADH + O2 → 23S,25,26-trihydroxyvitamin D3 + H2O + NAD+  (cytosol)
   Genes: V3C99_015162 or V3C99_015176
   Evidence: PMID 11012668

4. MAR02133, EC 1.14.13.-
   23S,25,26-trihydroxyvitamin D3 + O2 → 25-hydroxyvitamin D3-26,23-lactol + H2O2  (cytosol)
   Genes: V3C99_015162 or V3C99_015176
   Evidence: PMID 11012668

5. MAR02135, EC 1.14.13.-
   25-hydroxyvitamin D3-26,23-lactol + O2 → 25-hydroxyvitamin D3-26,23-lactone + H2O2  (cytosol)
   Genes: V3C99_015162 or V3C99_015176
   Evidence: PMID 11012668

6. MAR02130, EC 1.14.13.-
   23s,25-dihydroxyvitamin D3 + H2O + NADP+ ⇌ calcidiol + H+ + NADPH + O2  (mitochondria)
   Genes: V3C99_015162 or V3C99_015176
   Evidence: PMID 11012668

7. calcidiol,adrenodoxin:oxygen oxidoreductase (1-hydroxylating)
   calcidiol + H+ + NADPH + O2 → calcitriol + H2O + NADP+  (mitochondria)
   Genes: V3C99_003984

8. MAR02132, EC 1.14.13.-
   23s,25-dihydroxyvitamin D3 + H+ + NADH + O2 → 23S,25,26-trihydroxyvitamin D3 + H2O + NAD+  (mitochondria)
   Genes: V3C99_015162 or V3C99_015176
   Evidence: PMID 11012668

9. MAR02134, EC 1.14.13.-
   23S,25,26-trihydroxyvitamin D3 + O2 → 25-hydroxyvitamin D3-26,23-lactol + H2O2  (mitochondria)
   Genes: V3C99_015162 or V3C99_015176
   Evidence: PMID 11012668

10. MAR02136, EC 1.14.13.-
   25-hydroxyvitamin D3-26,23-lactol + O2 → 25-hydroxyvitamin D3-26,23-lactone + H2O2  (mitochondria)
   Genes: V3C99_015162 or V3C99_015176
   Evidence: PMID 11012668

11. MAR02142, EC 1.14.13.-
   calcitetrol + H+ + NADPH + O2 → 24-oxo-1alpha,25-dihydroxyvitamin D3 + 2 H2O + NADP+  (cytosol)
   Genes: V3C99_015162 or V3C99_015176

12. MAR02144, EC 1.14.13.-
   24-oxo-1alpha,25-dihydroxyvitamin D3 + H+ + NADPH + O2 → 24-oxo-1alpha,23,25-trihydroxyvitamin D3 + H2O + NADP+  (cytosol)
   Genes: V3C99_015162 or V3C99_015176
   Evidence: PMID 11012668

13. MAR08003
   24R,25-dihyoxyvitamin D2 + H+ + NADPH + O2 → 1-alpha,24R,25-trihydroxyvitamin D2 + H2O + NADP+  (mitochondria)

14. MAR08004
   25-hydroxyvitamin D2 + H+ + NADPH + O2 → 1-alpha,25-dihydroxyvitamin D2 + H2O + NADP+  (mitochondria)
   Genes: V3C99_003984

15. MAR08005
   1-alpha,25-dihydroxyvitamin D2 + H+ + NADPH + O2 → 1-alpha,24R,25-trihydroxyvitamin D2 + H2O + NADP+  (mitochondria)

16. MAR08006
   (24R)-24,25-dihydroxycalciol + H+ + NADPH + O2 → calcitetrol + H2O + NADP+  (mitochondria)

17. MAR02143, EC 1.14.13.-
   calcitetrol + H+ + NADPH + O2 → 24-oxo-1alpha,25-dihydroxyvitamin D3 + 2 H2O + NADP+  (mitochondria)
   Genes: V3C99_015162 or V3C99_015176

18. MAR02145, EC 1.14.13.-
   24-oxo-1alpha,25-dihydroxyvitamin D3 + H+ + NADPH + O2 → 24-oxo-1alpha,23,25-trihydroxyvitamin D3 + H2O + NADP+  (mitochondria)
   Genes: V3C99_015162 or V3C99_015176
   Evidence: PMID 11012668

19. MAR08012
   lumisterol 3 ⇌ previtamin D3  (cytosol)

20. MAR08011
   previtamin D3 ⇌ provitamin D3  (cytosol)

21. MAR02114
   provitamin D3 → vitamin D3  (cytosol)

22. MAR08014
   previtamin D3 ⇌ vitamin D3  (cytosol)

23. MAR08013
   previtamin D3 ⇌ tachysterol 3  (cytosol)

24. MAR03435, EC 2.3.1.16
   NADPH + O2 + 24,25,26,27-Tetranor-23-Oxo-Hydroxyvitamin D3 → calcitroic acid + H2O + NADP+  (cytosol)
   Evidence: PMID 11012668

Subsystem: Vitamin D metabolism